Solute transport > channels > mechanosensitive ion channel (Piezo)
Phyllostachys edulis, MapMan bin assignment (PLAZA 5.0)

Identifier: 24.3.17
Parent bin: Solute transport > channels

Genes assigned to this bin (1):
- PH02Gene15249
